Chlorella Ohadii GEM (fayazsoleymani/c_ohadii_GEM): ascorbate recycling (cytosolic)
Organism: Chlorella ohadii
3 reactions and 4 genes.
The model file names no subsystems; reactions are grouped by the subsystem or pathway that their identifiers have in BiGG, VMH, KEGG or MetaCyc, so a group may be only a fragment of its pathway.

1. dehydroascorbate reductase (1.8.5.1-RXN), EC 1.8.5.1
   L-dehydro-ascorbate + 2 glutathione -> H+ + L-ascorbate + glutathione disulfide  (endoplasmicReticulum)
   Genes: KAI7845993.1 or KAI7840070.1 or KAI7840866.1
   KEGG R01108

2. NADH-monodehydroascorbate reductase (1.6.5.4-RXN), EC 1.6.5.4
   NADH [mitochondrion] + 2 monodehydroascorbate radical [mitochondrion] + 8.42033e-06 prot_KAI7842552.1 [0] -> H+ [mitochondrion] + NAD+ [mitochondrion] + 2 L-ascorbate [mitochondrion]
   Genes: KAI7844381.1
   KEGG R00095

3. L-ascorbate peroxidase (RXN-3523)
   2 monodehydroascorbate radical -> H+ + L-ascorbate + L-dehydro-ascorbate  (cytoplasm)
   KEGG R03186